Organism: Amycolatopsis lurida NRRL 2430. Proteins placed by automatic annotation (unreviewed entries).

Member: phenylacetate--CoA ligase (EC 6.2.1.30). Genes: BB31_39055 (A0A2P2FGS7)
  2-phenylacetate + ATP + CoA = phenylacetyl-CoA + AMP + diphosphate [RHEA:20956]

Pathway: phenylacetate degradation (aromatic compound metabolism) in Amycolatopsis lurida NRRL 2430.
